Pathway: Phenylalanine, tyrosine and tryptophan biosynthesis - Candidatus Mycobacterium wuenschmannii
KEGG pathway mwu00400
Organism: Candidatus Mycobacterium wuenschmannii (Prokaryotes > Bacteria > Actinomycetota > Mycobacterium)
The steps and any description are KEGG's general ones. This genome's genes are matched to them by orthology.
Class: Metabolism > Amino acid metabolism

Tryptophan biosynthesis, chorismate => tryptophan (module M00023, partly present):
Step 1: Chorismate => Anthranilate. Chorismate + Ammonia <=> Anthranilate + Pyruvate + H2O (R00985, EC 4.1.3.27). Catalysed by anthranilate synthase component I: PT015_04715. Alternatively: Chorismate + L-Glutamine <=> Anthranilate + Pyruvate + L-Glutamate (R00986, EC 4.1.3.27). Catalysed by anthranilate synthase component I: PT015_04715.
Step 2: Anthranilate <=> N-(5-Phospho-D-ribosyl)anthranilate. N-(5-Phospho-D-ribosyl)anthranilate + Diphosphate <=> Anthranilate + 5-Phospho-alpha-D-ribose 1-diphosphate (R01073, EC 2.4.2.18). Catalysed by anthranilate phosphoribosyltransferase: trpD (PT015_07105).
Step 3: N-(5-Phospho-D-ribosyl)anthranilate <=> 1-(2-Carboxyphenylamino)-1-deoxy-D-ribulose 5-phosphate (R03509, EC 5.3.1.24). Catalysed by phosphoribosyl isomerase A: priA (PT015_04680).
Step 4: 1-(2-Carboxyphenylamino)-1-deoxy-D-ribulose 5-phosphate <=> Indoleglycerol phosphate. 1-(2-Carboxyphenylamino)-1-deoxy-D-ribulose 5-phosphate <=> Indoleglycerol phosphate + CO2 + H2O (R03508, EC 4.1.1.48). Catalysed by indole-3-glycerol phosphate synthase: trpC (PT015_04725).
Step 5: Indoleglycerol phosphate <=> L-Tryptophan. L-Serine + Indoleglycerol phosphate <=> L-Tryptophan + D-Glyceraldehyde 3-phosphate + H2O (R02722, EC 4.2.1.20). Catalysed by tryptophan synthase alpha chain: trpA (PT015_04735); tryptophan synthase beta chain: trpB (PT015_04730).

Shikimate pathway, phosphoenolpyruvate + erythrose-4P => chorismate (module M00022, partly present):
Step 1: Phosphoenolpyruvate + D-Erythrose 4-phosphate => 2-Dehydro-3-deoxy-D-arabino-heptonate 7-phosphate. Phosphoenolpyruvate + D-Erythrose 4-phosphate + H2O <=> 2-Dehydro-3-deoxy-D-arabino-heptonate 7-phosphate + Orthophosphate (R01826, EC 2.5.1.54). Catalysed by 3-deoxy-7-phosphoheptulonate synthase: PT015_07030.
Step 2: 2-Dehydro-3-deoxy-D-arabino-heptonate 7-phosphate => 3-Dehydroquinate. 2-Dehydro-3-deoxy-D-arabino-heptonate 7-phosphate <=> 3-Dehydroquinate + Orthophosphate (R03083, EC 4.2.3.4). Catalysed by 3-dehydroquinate synthase: aroB (PT015_03515).
Step 3: 3-Dehydroquinate <=> 3-Dehydroshikimate. 3-Dehydroquinate <=> 3-Dehydroshikimate + H2O (R03084, EC 4.2.1.10). Catalysed by 3-dehydroquinate dehydratase II: aroQ (PT015_03520).
Step 4: 3-Dehydroshikimate <=> Shikimate. Reaction R02413. No gene is listed for this step.
Step 5: Shikimate => Shikimate 3-phosphate. Reaction R02412. No gene is listed for this step.
Step 6: Shikimate 3-phosphate <=> 5-O-(1-Carboxyvinyl)-3-phosphoshikimate. Phosphoenolpyruvate + Shikimate 3-phosphate <=> Orthophosphate + 5-O-(1-Carboxyvinyl)-3-phosphoshikimate (R03460, EC 2.5.1.19). Catalysed by 3-phosphoshikimate 1-carboxyvinyltransferase: aroA (PT015_24010).
Step 7: 5-O-(1-Carboxyvinyl)-3-phosphoshikimate => Chorismate. 5-O-(1-Carboxyvinyl)-3-phosphoshikimate <=> Chorismate + Orthophosphate (R01714, EC 4.2.3.5). Catalysed by chorismate synthase: aroC (PT015_03505).

Phenylalanine biosynthesis, chorismate => phenylpyruvate => phenylalanine (module M00024, partly present):
Step 1: Chorismate <=> Prephenate (R01715, EC 5.4.99.5). Catalysed by chorismate mutase: PT015_12895.
Step 2: Prephenate => Phenylpyruvate. Prephenate <=> Phenylpyruvate + H2O + CO2 (R01373, EC 4.2.1.51). Catalysed by prephenate dehydratase: pheA (PT015_17020).
Step 3: Phenylpyruvate <=> L-Phenylalanine. L-Phenylalanine + 2-Oxoglutarate <=> Phenylpyruvate + L-Glutamate (R00694, EC 2.6.1.9). Catalysed by histidinol-phosphate aminotransferase: PT015_04665, PT015_16715, cobC (PT015_07370).

Tyrosine biosynthesis, chorismate => HPP => tyrosine (module M00025, partly present):
Step 1: Chorismate <=> Prephenate. Reaction R01715 (PT015_12895), as in step 1 of module M00024.
Step 2: Prephenate <=> 3-(4-Hydroxyphenyl)pyruvate. Prephenate + NAD+ <=> 3-(4-Hydroxyphenyl)pyruvate + CO2 + NADH + H+ (R01728, EC 1.3.1.12). Catalysed by prephenate dehydrogenase: PT015_16560.
Step 3: 3-(4-Hydroxyphenyl)pyruvate <=> L-Tyrosine. L-Tyrosine + 2-Oxoglutarate <=> 3-(4-Hydroxyphenyl)pyruvate + L-Glutamate (R00734, EC 2.6.1.9). Catalysed by histidinol-phosphate aminotransferase: PT015_04665, PT015_16715, cobC.

Further reactions:
L-Arogenate => L-Phenylalanine. L-Arogenate <=> L-Phenylalanine + H2O + CO2 (R00691, EC 4.2.1.51). Catalysed by prephenate dehydratase: pheA.
Indoleglycerol phosphate <=> Indole. Indoleglycerol phosphate <=> Indole + D-Glyceraldehyde 3-phosphate (R02340, EC 4.2.1.20). Catalysed by tryptophan synthase alpha chain: trpA; tryptophan synthase beta chain: trpB.
Indole => L-Tryptophan. L-Serine + Indole <=> L-Tryptophan + H2O (R00674, EC 4.2.1.20). Catalysed by tryptophan synthase alpha chain: trpA; tryptophan synthase beta chain: trpB.
